Organism: Thiohalospira halophila DSM 15071. Proteins placed by automatic annotation (unreviewed entries).

Member: pyruvate, water dikinase (EC 2.7.9.2). Genes: SAMN05660831_02157 (A0A1I1UH45)
  pyruvate + ATP + H2O = phosphoenolpyruvate + AMP + phosphate + 2 H(+) [RHEA:11364]
Member: glucose-6-phosphate isomerase (EC 5.3.1.9). Genes: pgi (SAMN05660831_01217, A0A1I1QPT2)
  alpha-D-glucose 6-phosphate = beta-D-fructose 6-phosphate [RHEA:11816]
Member: triose-phosphate isomerase (EC 5.3.1.1). Genes: tpiA (SAMN05660831_02459, A0A1I1VX78)
  D-glyceraldehyde 3-phosphate = dihydroxyacetone phosphate [RHEA:18585]

Pathway: gluconeogenesis (carbohydrate biosynthesis) in Thiohalospira halophila DSM 15071.
